L-serine biosynthesis in Heliophilum fasciatum

Class: Amino-acid biosynthesis. Proteins placed by automatic annotation (unreviewed entries).

Sub-pathway: L-serine from 3-phospho-D-glycerate
Step 1 of 3: phosphoglycerate dehydrogenase (EC 1.1.1.95); 2-oxoglutarate reductase (EC 1.1.1.399). Genes: EDD73_1069 (A0A4R2RMC4)
  (2R)-3-phosphoglycerate + NAD(+) = 3-phosphooxypyruvate + NADH + H(+) [RHEA:12641]
  (R)-2-hydroxyglutarate + NAD(+) = 2-oxoglutarate + NADH + H(+) [RHEA:49612]
Step 2 of 3: phosphoserine transaminase (EC 2.6.1.52). Genes: serC (EDD73_12811, A0A4R2RF30)
  O-phospho-L-serine + 2-oxoglutarate = 3-phosphooxypyruvate + L-glutamate [RHEA:14329]
  4-(phosphooxy)-L-threonine + 2-oxoglutarate = (R)-3-hydroxy-2-oxo-4-phosphooxybutanoate + L-glutamate [RHEA:16573]
